A KEGG organism pathway
Organism: Sinirhodobacter sp. HNIBRBA609 (Prokaryotes > Bacteria > Alphaproteobacteria > Paenirhodobacter)
Projected from a reference pathway through KEGG orthologs, so not all of it need apply to this organism.

Reaction sequence 1 (genes listed for only part of it):
1) Pyruvate => (R)-2-Methylmalate. Reaction R07399. No gene is listed for this step.
2) (R)-2-Methylmalate <=> 2-Methylmaleate. (R)-2-Methylmalate <=> 2-Methylmaleate + H2O (R03896, EC 4.2.1.35). Catalysed by 3-isopropylmalate/(R)-2-methylmalate dehydratase large subunit: leuC (O5O51_00060); 3-isopropylmalate/(R)-2-methylmalate dehydratase small subunit: leuD (O5O51_00055).
3) 2-Methylmaleate <=> D-erythro-3-Methylmalate. 2-Methylmaleate + H2O <=> D-erythro-3-Methylmalate (R03898, EC 4.2.1.35). Catalysed by 3-isopropylmalate/(R)-2-methylmalate dehydratase large subunit: leuC; 3-isopropylmalate/(R)-2-methylmalate dehydratase small subunit: leuD.
4) D-erythro-3-Methylmalate <=> 2-Oxobutanoate. 2-Oxobutanoate + CO2 + NADH + H+ <=> D-erythro-3-Methylmalate + NAD+ (R00994, EC 1.1.1.85). Catalysed by 3-isopropylmalate dehydrogenase: leuB (O5O51_00040).

Further reactions:
- Pyruvate => (S)-2-Acetolactate. (S)-2-Acetolactate + CO2 <=> 2 Pyruvate (R00226, EC 2.2.1.6). Catalysed by acetolactate synthase I/II/III large subunit: O5O51_06035, O5O51_07990; acetolactate synthase I/III small subunit: ilvN (O5O51_06030).
- Propanoyl-CoA + Glyoxylate <=> L-erythro-3-Methylmalyl-CoA (R00934, EC 4.1.3.24). Catalysed by malyl-CoA/(S)-citramalyl-CoA lyase: O5O51_01720.
- L-erythro-3-Methylmalyl-CoA <=> 2-Methylfumaryl-CoA. L-erythro-3-Methylmalyl-CoA <=> 2-Methylfumaryl-CoA + H2O (R05076, EC 4.2.1.148). Catalysed by 2-methylfumaryl-CoA hydratase: O5O51_12640.
- Itaconate <=> Itaconyl-CoA. ATP + Itaconate + CoA <=> ADP + Orthophosphate + Itaconyl-CoA (R02404, EC 6.2.1.5). Catalysed by succinyl-CoA synthetase alpha subunit: sucD (O5O51_12685); succinyl-CoA synthetase beta subunit: sucC (O5O51_12680).
- (3S)-Citramalyl-CoA <=> Pyruvate. (3S)-Citramalyl-CoA <=> Acetyl-CoA + Pyruvate (R00237, EC 4.1.3.25). Catalysed by malyl-CoA/(S)-citramalyl-CoA lyase: O5O51_01720.

Compounds on the reference map, across all species:
Pyruvate; Acetyl-CoA; L-Glutamate; 2-Oxoglutarate; Acetate; Glyoxylate; Propanoyl-CoA; 2-Oxobutanoate; cis-Aconitate; Itaconate; Itaconyl-CoA; 4-Methylene-L-glutamate; (R)-Acetoin; (3S)-Citramalyl-CoA; 4-Methylene-L-glutamine; Mesaconate; 2-Methylmaleate; trans-Aconitate; (R)-2-Methylmalate; (S)-2-Methylmalate; 2-Hydroxyglutarate; Propanoyl phosphate; L-threo-3-Methylaspartate; (S)-2-Acetolactate; L-erythro-3-Methylmalyl-CoA; 2-Methylfumaryl-CoA; L-threo-3-Methylmalate; Methyloxaloacetate; D-threo-3-Methylmalate; D-erythro-3-Methylmalate; Parapyruvate; 4-Hydroxy-4-methylglutamate; 4-Methylene-2-oxoglutarate; 4-Methyl-L-glutamate; 2-Hydroxyparaconate

This pathway is C5-Branched dibasic acid metabolism - Sinirhodobacter sp. HNIBRBA609.
KEGG pathway sinr00660
Class: Metabolism > Carbohydrate metabolism

Related pathways:
- Glycolysis / Gluconeogenesis; Citrate cycle (TCA cycle); Alanine, aspartate and glutamate metabolism; Valine, leucine and isoleucine biosynthesis; Pyruvate metabolism; Propanoate metabolism; Nicotinate and nicotinamide metabolism
